A KEGG organism pathway
Organism: Corynebacterium cystitidis (Prokaryotes > Bacteria > Actinomycetota > Corynebacterium)
Derived from the reference map by orthology, which does not show that the pathway is active here.

[Reaction sequence 1]
1. L-Glutamyl-tRNA(Glu) => (S)-4-Amino-5-oxopentanoate. L-Glutamyl-tRNA(Glu) + NADPH + H+ <=> (S)-4-Amino-5-oxopentanoate + tRNA(Glu) + NADP+ (R04109, EC 1.2.1.70). Catalysed by glutamyl-tRNA reductase: hemA (SAMEA4530656_2170).
2. (S)-4-Amino-5-oxopentanoate => 5-Aminolevulinate. 5-Aminolevulinate <=> (S)-4-Amino-5-oxopentanoate (R02272, EC 5.4.3.8). Catalysed by glutamate-1-semialdehyde 2,1-aminomutase: hemL2 (SAMEA4530656_2157).
3. 5-Aminolevulinate => Porphobilinogen. 2 5-Aminolevulinate <=> Porphobilinogen + 2 H2O (R00036, EC 4.2.1.24). Catalysed by porphobilinogen synthase: HemB (SAMEA4530656_2166).
4. Porphobilinogen => Hydroxymethylbilane. 4 Porphobilinogen + H2O <=> Hydroxymethylbilane + 4 Ammonia (R00084, EC 2.5.1.61). Catalysed by hydroxymethylbilane synthase: hemC (SAMEA4530656_2169).
5. Hydroxymethylbilane => Uroporphyrinogen III. Hydroxymethylbilane <=> Uroporphyrinogen III + H2O (R03165, EC 4.2.1.75). Catalysed by uroporphyrinogen III methyltransferase / synthase: cysG (SAMEA4530656_2168).
6. Uroporphyrinogen III => Coproporphyrinogen III. Uroporphyrinogen III <=> Coproporphyrinogen III + 4 CO2 (R03197, EC 4.1.1.37). Catalysed by uroporphyrinogen decarboxylase: hemE (SAMEA4530656_2161).
7. Coproporphyrinogen III => Coproporphyrin III. Coproporphyrinogen III + 3 Oxygen <=> Coproporphyrin III + 3 Hydrogen peroxide (R04178, EC 1.3.3.15). Catalysed by protoporphyrinogen/coproporphyrinogen III oxidase: hemY (SAMEA4530656_2160).
8. Coproporphyrin III => Fe-coproporphyrin III. Fe-coproporphyrin III + 2 H+ <=> Coproporphyrin III + Fe2+ (R11329, EC 4.99.1.9). Catalysed by protoporphyrin/coproporphyrin ferrochelatase: hemH (SAMEA4530656_1070).
9. Fe-coproporphyrin III => Heme. Fe-coproporphyrin III + 2 Hydrogen peroxide <=> Heme + 2 CO2 + 4 H2O (R11522, EC 1.3.98.5). Catalysed by hydrogen peroxide-dependent heme synthase: SAMEA4530656_0950.

[Reaction sequence 2 (genes listed for only part of it)]
1. L-Glutamate => L-Glutamyl-tRNA(Glu). tRNA(Glu) + L-Glutamate + ATP <=> L-Glutamyl-tRNA(Glu) + Diphosphate + AMP (R05578, EC 6.1.1.17). Catalysed by glutamyl-tRNA synthetase: gltX_1 (SAMEA4530656_1283), gltX_2 (SAMEA4530656_2362).
2. L-Glutamyl-tRNA(Glu) => (S)-4-Amino-5-oxopentanoate. Reaction R04109 (hemA), as in step 1 of reaction sequence 1.
3. (S)-4-Amino-5-oxopentanoate => 5-Aminolevulinate. Reaction R02272 (hemL2), as in step 2 of reaction sequence 1.
4. 5-Aminolevulinate => Porphobilinogen. Reaction R00036 (HemB), as in step 3 of reaction sequence 1.
5. Porphobilinogen => Hydroxymethylbilane. Reaction R00084 (hemC), as in step 4 of reaction sequence 1.
6. Hydroxymethylbilane => Uroporphyrinogen III. Reaction R03165 (cysG), as in step 5 of reaction sequence 1.
7. Uroporphyrinogen III => Coproporphyrinogen III. Reaction R03197 (hemE), as in step 6 of reaction sequence 1.
8. Coproporphyrinogen III => Protoporphyrinogen IX. Reaction R03220 or R06895. No gene is listed for this step.
9. Protoporphyrinogen IX => Protoporphyrin. Protoporphyrinogen IX + 3 Oxygen <=> Protoporphyrin + 3 Hydrogen peroxide (R03222, EC 1.3.3.4). Catalysed by protoporphyrinogen/coproporphyrinogen III oxidase: hemY.
10. Protoporphyrin => Heme. Protoporphyrin + Fe2+ <=> Heme + 2 H+ (R00310, EC 4.98.1.1). Catalysed by protoporphyrin/coproporphyrin ferrochelatase: hemH.

[Reaction sequence 3 (genes listed for only part of it)]
1. L-Glutamyl-tRNA(Glu) => (S)-4-Amino-5-oxopentanoate. Reaction R04109 (hemA), as in step 1 of reaction sequence 1.
2. (S)-4-Amino-5-oxopentanoate => 5-Aminolevulinate. Reaction R02272 (hemL2), as in step 2 of reaction sequence 1.
3. 5-Aminolevulinate => Porphobilinogen. Reaction R00036 (HemB), as in step 3 of reaction sequence 1.
4. Porphobilinogen => Hydroxymethylbilane. Reaction R00084 (hemC), as in step 4 of reaction sequence 1.
5. Hydroxymethylbilane => Uroporphyrinogen III. Reaction R03165 (cysG), as in step 5 of reaction sequence 1.
6. Uroporphyrinogen III => Precorrin 2. 2 S-Adenosyl-L-methionine + Uroporphyrinogen III <=> 2 S-Adenosyl-L-homocysteine + Precorrin 2 (R03194, EC 2.1.1.107). Catalysed by uroporphyrin-III C-methyltransferase: cobA (SAMEA4530656_0844); uroporphyrinogen III methyltransferase / synthase: cysG.
7. Precorrin 2 => Sirohydrochlorin. Precorrin 2 + NAD+ <=> Sirohydrochlorin + NADH + H+ (R03947, EC 1.3.1.76). Catalysed by precorrin-2 dehydrogenase: SAMEA4530656_0760.
8. Sirohydrochlorin => Siroheme. Reaction R02864. No gene is listed for this step.

[Further reactions]
* Dimethylbenzimidazole => N1-(5-Phospho-alpha-D-ribosyl)-5,6-dimethylbenzimidazole. Nicotinate D-ribonucleotide + Dimethylbenzimidazole <=> Nicotinate + N1-(5-Phospho-alpha-D-ribosyl)-5,6-dimethylbenzimidazole + H+ (R04148, EC 2.4.2.21). Catalysed by nicotinate-nucleotide--dimethylbenzimidazole phosphoribosyltransferase: cobT (SAMEA4530656_0696).
* N1-(5-Phospho-alpha-D-ribosyl)-5,6-dimethylbenzimidazole => alpha-Ribazole. N1-(5-Phospho-alpha-D-ribosyl)-5,6-dimethylbenzimidazole + H2O <=> alpha-Ribazole + Orthophosphate (R04594, EC 3.1.3.73). Catalysed by ribonuclease H / adenosylcobalamin/alpha-ribazole phosphatase: SAMEA4530656_0642.
* Uroporphyrinogen I => Coproporphyrinogen I. Uroporphyrinogen I <=> Coproporphyrinogen I + 4 CO2 (R04972, EC 4.1.1.37). Catalysed by uroporphyrinogen decarboxylase: hemE.
* Heme => Heme O. Heme + H2O + trans,trans-Farnesyl diphosphate <=> Heme O + Diphosphate (R07411, EC 2.5.1.141). Catalysed by heme o synthase: ctaB (SAMEA4530656_1047).
* Heme O => Heme A. Heme O + H2O + 2 Acceptor <=> Heme A + 2 Reduced acceptor (R07412, EC 1.17.99.9). Catalysed by heme a synthase: SAMEA4530656_1049.
* Heme => Biliverdin + Fe2+. Heme + 6 Reduced ferredoxin + 3 Oxygen + 6 H+ <=> Biliverdin + Fe2+ + CO + 6 Oxidized ferredoxin + 3 H2O (R11579, EC 1.14.15.20). Catalysed by heme oxygenase (biliverdin-producing, ferredoxin): hmuO (SAMEA4530656_2689).

Name of this pathway: Porphyrin metabolism - Corynebacterium cystitidis
KEGG pathway ccys00860
Class: Metabolism > Metabolism of cofactors and vitamins

[Modules complete in this genome]
* Heme biosynthesis, bacteria, glutamyl-tRNA => coproporphyrin III => heme (M00926)
